KDO(2)-lipid A biosynthesis in Lampropedia hyalina DSM 16112

Class: Glycolipid biosynthesis. Proteins placed by automatic annotation (unreviewed entries).

Other members. Genes: acpP (SAMN02745117_02746, A0A1M5F649)
